L-valine degradation in Trinickia fusca

Class: Amino-acid degradation. Proteins placed by automatic annotation (unreviewed entries).

Member: 3-hydroxyisobutyrate dehydrogenase (EC 1.1.1.31). Genes: mmsB (D7S89_24730, A0A494X6Q4)
  3-hydroxy-2-methylpropanoate + NAD(+) = 2-methyl-3-oxopropanoate + NADH + H(+) [RHEA:17681]
